Acetyl-CoA biosynthesis in Martinezella miluonensis

Class: Metabolic intermediate biosynthesis. Proteins placed by automatic annotation (unreviewed entries).

Sub-pathway: acetyl-CoA from acetate
Step 1 of 2: acetate kinase (EC 2.7.2.1). Genes: ackA (GA0061102_102845, A0A1C3WF64)
  acetate + ATP = acetyl phosphate + ADP [RHEA:11352]
